A KEGG organism pathway
Organism: Leishmania donovani (Eukaryotes > Protists > Euglenozoa > Kinetoplasts)
The steps and any description are KEGG's general ones. This genome's genes are matched to them by orthology.

Genes:
* LDBPK_210040: ring-box protein 1, putative [K03868; EC 2.3.2.32]
* LDBPK_241680: ring-box protein, putative [K03868; EC 2.3.2.32]
* LDBPK_353500: DNA-repair protein, putative [K10838]
* LDBPK_303350: UV excision repair RAD23-like protein [K10839]
* LDBPK_366370: centrin, putative [K10840]
* LDBPK_140900: SNF2 family helicase-like protein, putative [K10841]
* LDBPK_312680: RNA polymerase II largest subunit [K03006; EC 2.7.7.6]
* LDBPK_310170: DNA-directed RNA polymerase II subunit 2, putative [K03010; EC 2.7.7.6]
* LDBPK_290140: DNA-directed RNA polymerase I-like protein [K03011]
* LDBPK_180780: DNA-directed RNA polymerases II, putative [K03013]
* LDBPK_340940: DNA-directed RNA polymerase subunit, putative [K03014]
* LDBPK_321340: RNA polymerase-like protein, putative [K03015]
* LDBPK_280870: RNA polymerase B subunit RPB8, putative [K03016]
* LDBPK_280120: DNA-direcetd RNA polymerase II, subunit 9, putative [K03017]
* LDBPK_251350: DNA-directed RNA polymerase II [K03007]
* LDBPK_131020: DNA-directed RNA polymerase II 8.2 Kd polypeptide, putative [K03007]
* LDBPK_271450: DNA-directed RNA polymerase II-like protein [K03008]
* LDBPK_324070: helicase, putative [K10843; EC 5.6.2.4]
* LDBPK_242370: TFIIH basal transcription factor complex helicase subunit, putative [K10844; EC 5.6.2.3]
* LDBPK_241750: hypothetical protein [K03142]
* LDBPK_360860: hypothetical protein [K03144]
* LDBPK_353640: DNA repair protein RAD2, putative [K10846]
* LDBPK_281940: replication factor A, 51kDa subunit, putative [K07466]
* LDBPK_150310: replication Factor A 28 kDa subunit, putative [K10739]
* LDBPK_080150: DNA repair protein, putative [K10848; EC 3.1.-.-]
* LDBPK_331790: DNA polymerase delta catalytic subunit, putative [K02327; EC 2.7.7.7]
* LDBPK_251450: DNA polymerase delta subunit 2, putative [K02328]
* LDBPK_354430: DNA polymerase epsilon catalytic subunit, putative [K02324; EC 2.7.7.7]
* LDBPK_351780: DNA polymerase epsilon subunit b, putative [K02325; EC 2.7.7.7]
* LDBPK_151500: proliferative cell nuclear antigen (PCNA), putative [K04802]
* LDBPK_241010: replication factor C, subunit 1, putative [K10754]
* LDBPK_302620: replication factor C, subunit 2, putative [K10755]
* LDBPK_353300: replication factor C, subunit 3, putative [K10756]
* LDBPK_367020: replication factor C, subunit 5, putative [K10756]
* LDBPK_303490: DNA ligase I, putative [K10747; EC 6.5.1.1, 6.5.1.6, 6.5.1.7]

Name of this pathway: Nucleotide excision repair - Leishmania donovani
KEGG pathway ldo03420
Class: Genetic Information Processing > Replication and repair
